Glycine and Serine Metabolism in Celeribacter halophilus CGMCC 1 8891
Subsystem of EMBL GEMs Celeribacter halophilus CGMCC 1 8891, a genome-scale metabolic model of Celeribacter halophilus CGMCC 1 8891. It holds 6 reactions and 7 genes.
The model file names no subsystems; reactions are grouped by the subsystem or pathway that their identifiers have in BiGG, VMH, KEGG or MetaCyc, so a group may be only a fragment of its pathway.

1. Glycerate kinase, EC 2.7.1.31
   ATP + (R)-Glycerate => D-Glycerate 2-phosphate + ADP + H+  (cytosol)
   Genes: LX82_RS02115

2. Phosphoglycerate dehydrogenase, EC 1.1.1.95
   3-Phospho-D-glycerate + NAD+ => 3-Phosphohydroxypyruvate + H+ + NADH  (cytosol)
   Genes: serA or LX82_RS17870

3. Phosphoserine transaminase, EC 2.6.1.52
   3-Phosphohydroxypyruvate + L-Glutamate => 2-Oxoglutarate + O-Phospho-L-serine  (cytosol)
   Genes: LX82_RS11120 or serC

4. Phosphoserine phosphatase (L-serine), EC 3.1.3.3
   H2O + O-Phospho-L-serine => Phosphate + L-Serine  (cytosol)
   Genes: serB

5. Glycine hydroxymethyltransferase, reversible, EC 2.1.2.1
   L-Serine + 5,6,7,8-Tetrahydrofolate <=> Glycine + H2O + 5,10-Methylenetetrahydrofolate  (cytosol)
   Genes: glyA

6. Glycine C-acetyltransferase, EC 2.3.1.37
   Acetyl-CoA + Glycine <=> L-2-Amino-3-oxobutanoate + CoA  (cytosol)